One subsystem of 754.3 (emmamglass/Bacterial_Pathogens_GENRE_Database), a genome-scale metabolic model of Pasteurella dagmatis: 5 reactions and 16 genes.
The model file names no subsystems; reactions are grouped by the subsystem or pathway that their identifiers have in BiGG, VMH, KEGG or MetaCyc, so a group may be only a fragment of its pathway.
The model names genes by KEGG entries, such as dds:Ddes_0082. These are probably homologs, not this organism's own genes.

1. ammonia:ferricytochrome-c oxidoreductase, EC 1.7.2.2
   6 Cytochrome c3+ + 2 H2O + NH3 <=> Nitrite + 6 Cytochrome c2+ + 7 H+  (cytosol)
   Genes: pdag:4362423_01343 or dds:Ddes_0082 or pdag:4362423_01339 or cbra:A6J81_15195 or prag:EKN56_20175 or cvo:CVOL_0997 or sed:SeD_A4675 or daf:Desaf_1049

2. nitrite:acceptor oxidoreductase, EC 1.7.99.4
   H2O + Nitrite + A <=> Nitrate + AH2  (cytosol)
   Genes: pdag:4362423_01709 or pdag:4362423_01706

3. Nitrous-Oxide:Ferricytochrome-C Oxidoreductase, EC 1.7.2.5
   2 NO + AH2 <=> Nitrous oxide + H2O + A  (cytosol)
   Genes: sscu:CEP64_06260

4. ATP:carbamate phosphotransferase, EC 2.7.2.2
   Carbamate + ATP <=> ADP + Carbamoylphosphate  (cytosol)
   Genes: pdag:4362423_01829 or haxi:HAALTHF_04080n or pdag:4362423_01826 or pdag:4362423_00475

5. Hydroxylamine Reductase (Nadh), EC 1.7.1.10, 1.7.99.1
   Hydroxylamine + NADH + 2 H+ => H2O + NAD + NH3  (cytosol)
   Genes: mvs:MVIS_2725

Subsystem: Nitrogen metabolism